Pathway: Retinol metabolism - Phalacrocorax aristotelis (European shag)
KEGG pathway parx00830
Organism: Phalacrocorax aristotelis (European shag) (Eukaryotes > Animals > Birds > other Neoaves)
The steps and any description are KEGG's general ones. This genome's genes are matched to them by orthology.
Only part of this genome's gene assignments is listed here.
Class: Metabolism > Metabolism of cofactors and vitamins

[Reactions]
beta-Carotene => Retinal. beta-Carotene + Oxygen <=> 2 Retinal (R00032, EC 1.13.11.63). Catalysed by beta-carotene 15,15'-dioxygenase: BCO1 (142060928).
Retinal => Retinoate. Retinal + NAD+ + H2O <=> Retinoate + NADH + H+ (R02123, EC 1.2.1.36). Catalysed by retinal dehydrogenase: ALDH1A1 (142050353), ALDH1A2 (142060268), ALDH1A3 (142060457).
Retinoate => all-trans-Retinoyl-beta-glucuronide. Retinoate + UDP-glucuronate <=> all-trans-Retinoyl-beta-glucuronide + UDP (R02902, EC 2.4.1.17). Catalysed by glucuronosyltransferase: 142057683.
Retinoate => all-trans-18-Hydroxyretinoic acid. Retinoate + [Reduced NADPH---hemoprotein reductase] + Oxygen <=> all-trans-18-Hydroxyretinoic acid + [Oxidized NADPH---hemoprotein reductase] + H2O (R08390, EC 1.14.14.-). Catalysed by cytochrome P450 family 26 subfamily A: CYP26A1 (142063649); cytochrome P450 family 26 subfamily B: CYP26B1 (142056807); cytochrome P450 family 26 subfamily C: CYP26C1 (142063722).
Retinoate => all-trans-4-Hydroxyretinoic acid. Retinoate + [Reduced NADPH---hemoprotein reductase] + Oxygen <=> all-trans-4-Hydroxyretinoic acid + [Oxidized NADPH---hemoprotein reductase] + H2O (R08392, EC 1.14.14.-). Catalysed by cytochrome P450 family 2 subfamily W1: 142062501, CYP2W1 (142062502); cytochrome P450 family 26 subfamily A: CYP26A1; cytochrome P450 family 26 subfamily B: CYP26B1; cytochrome P450 family 26 subfamily C: CYP26C1.
Retinal => Retinoate. Retinal + Oxygen + H2O <=> Retinoate + Hydrogen peroxide (R02125, EC 1.2.3.1). Catalysed by aldehyde oxidase: AOX1 (142057563).
11-cis-Retinal <=> 11-cis-Retinol. 11-cis-Retinol + NAD+ <=> 11-cis-Retinal + NADH + H+ (R03048, EC 1.1.1.-). Catalysed by retinol dehydrogenase 10: RDH10 (142053491).
11-cis-Retinol => 11-cis-Retinyl palmitate. Palmitoyl-CoA + 11-cis-Retinol <=> CoA + 11-cis-Retinyl palmitate (R08381, EC 2.3.1.76). Catalysed by diacylglycerol O-acyltransferase 1: DGAT1 (142053756).
11-cis-Retinol => 11-cis-Retinyl palmitate. Palmitoylphosphatidylcholine + 11-cis-Retinol <=> 11-cis-Retinyl palmitate + 2-Acyl-sn-glycero-3-phosphocholine (R08389, EC 2.3.1.135). Catalysed by phosphatidylcholine-retinol O-acyltransferase: LRAT (142056348).
11-cis-Retinal <=> 11-cis-Retinol. 11-cis-Retinol + NADP+ <=> 11-cis-Retinal + NADPH + H+ (R08380, EC 1.1.1.-). Catalysed by retinol dehydrogenase 10: RDH10.
9-cis-Retinal => 9-cis-Retinoic acid. 9-cis-Retinal + Oxygen + H2O <=> 9-cis-Retinoic acid + Hydrogen peroxide (R08384, EC 1.2.3.1). Catalysed by aldehyde oxidase: AOX1.
9-cis-Retinal => 9-cis-Retinoic acid. 9-cis-Retinal + NAD+ + H2O <=> 9-cis-Retinoic acid + NADH + H+ (R08385, EC 1.2.1.36). Catalysed by retinal dehydrogenase: ALDH1A1, ALDH1A2, ALDH1A3.
Retinol <=> Retinal. Retinol + NAD+ <=> Retinal + NADH + H+ (R02124, EC 1.1.1.1, 1.1.1.105). Catalysed by S-(hydroxymethyl)glutathione dehydrogenase / alcohol dehydrogenase: 142056282; dehydrogenase/reductase SDR family member 7C: DHRS7C (142065241).
Retinol => Retinyl ester. Acyl-CoA + Retinol <=> CoA + Retinyl ester (R02366, EC 2.3.1.76). Catalysed by diacylglycerol O-acyltransferase 1: DGAT1.
Retinyl ester => Retinol. Retinyl palmitate + H2O <=> Retinol + Hexadecanoic acid (R02368, EC 3.1.1.-). Catalysed by patatin-like phospholipase domain-containing protein 4: PNPLA4 (142057998).
Retinol <=> Retinyl palmitate. Palmitoyl-CoA + Retinol <=> CoA + Retinyl palmitate (R02367, EC 2.3.1.76). Catalysed by diacylglycerol O-acyltransferase 1: DGAT1.
Retinol <=> Retinal. Retinol + NADP+ <=> Retinal + NADPH + H+ (R08379, EC 1.1.1.-). Catalysed by retinol dehydrogenase 10: RDH10.
Retinol => Retinyl ester. Phosphatidylcholine + Retinol <=> 2-Acyl-sn-glycero-3-phosphocholine + Retinyl ester (R08387, EC 2.3.1.135). Catalysed by phosphatidylcholine-retinol O-acyltransferase: LRAT.
Retinyl ester => 11-cis-Retinol. Retinyl ester + H2O <=> 11-cis-Retinol + Fatty acid (R08388, EC 3.1.1.64). Catalysed by retinoid isomerohydrolase / lutein isomerase: RPE65 (142059054).
